MapMan bin: RNA biosynthesis > RNA polymerase II-dependent transcription > transcription co-activation > MEDIATOR complex > middle module
Species: Spirodela polyrhiza
Database: MapMan bin assignment (PLAZA 5.0)
Identifier: 15.3.4.4.2
Parent bin: RNA biosynthesis > RNA polymerase II-dependent transcription > transcription co-activation > MEDIATOR complex
Child terms with annotated genes: RNA biosynthesis > RNA polymerase II-dependent transcription > transcription co-activation > MEDIATOR complex > middle module > component MED4 (1); RNA biosynthesis > RNA polymerase II-dependent transcription > transcription co-activation > MEDIATOR complex > middle module > component MED7 (1); RNA biosynthesis > RNA polymerase II-dependent transcription > transcription co-activation > MEDIATOR complex > middle module > component MED9 (1); RNA biosynthesis > RNA polymerase II-dependent transcription > transcription co-activation > MEDIATOR complex > middle module > component MED10 (1); RNA biosynthesis > RNA polymerase II-dependent transcription > transcription co-activation > MEDIATOR complex > middle module > component MED21 (1); RNA biosynthesis > RNA polymerase II-dependent transcription > transcription co-activation > MEDIATOR complex > middle module > component MED31 (1)

RNA biosynthesis > RNA polymerase II-dependent transcription > transcription co-activation > MEDIATOR complex > middle module > component MED4 (1):
Spipo16G0018600

RNA biosynthesis > RNA polymerase II-dependent transcription > transcription co-activation > MEDIATOR complex > middle module > component MED7 (1):
Spipo6G0024400

RNA biosynthesis > RNA polymerase II-dependent transcription > transcription co-activation > MEDIATOR complex > middle module > component MED9 (1):
Spipo0G0043000

RNA biosynthesis > RNA polymerase II-dependent transcription > transcription co-activation > MEDIATOR complex > middle module > component MED10 (1):
Spipo1G0103300

RNA biosynthesis > RNA polymerase II-dependent transcription > transcription co-activation > MEDIATOR complex > middle module > component MED21 (1):
Spipo7G0023500

RNA biosynthesis > RNA polymerase II-dependent transcription > transcription co-activation > MEDIATOR complex > middle module > component MED31 (1):
- Spipo17G0005400
